Organism: Moraxella macacae 0408225. Proteins placed by automatic annotation (unreviewed entries).

Member: thymidylate synthase (EC 2.1.1.45). Genes: thyA (MOMA_03980, L2F920)
  dUMP + (6R)-5,10-methylene-5,6,7,8-tetrahydrofolate = 7,8-dihydrofolate + dTMP [RHEA:12104]

Pathway: dTTP biosynthesis (pyrimidine metabolism) in Moraxella macacae 0408225.
